Pathway: Vitamin B6 metabolism - Yersinia rochesterensis
KEGG pathway ykr00750
Organism: Yersinia rochesterensis (Prokaryotes > Bacteria > Enterobacteria > Yersinia)
Projected from a reference pathway through KEGG orthologs, so not all of it need apply to this organism.
Class: Metabolism > Metabolism of cofactors and vitamins

Pyridoxal phosphate biosynthesis, erythrose-4P => pyridoxal-P (module M00124, complete in this genome):
Step 1: D-Erythrose 4-phosphate <=> 4-Phospho-D-erythronate. D-Erythrose 4-phosphate + NAD+ + H2O <=> 4-Phospho-D-erythronate + NADH + H+ (R01825, EC 1.2.1.72). Catalysed by D-erythrose 4-phosphate dehydrogenase: epd (CH54_3390).
Step 2: 4-Phospho-D-erythronate <=> 2-Oxo-3-hydroxy-4-phosphobutanoate. 4-Phospho-D-erythronate + NAD+ <=> 2-Oxo-3-hydroxy-4-phosphobutanoate + NADH + H+ (R04210, EC 1.1.1.290). Catalysed by erythronate-4-phosphate dehydrogenase: CH54_3888.
Step 3: 2-Oxo-3-hydroxy-4-phosphobutanoate <=> O-Phospho-4-hydroxy-L-threonine. O-Phospho-4-hydroxy-L-threonine + 2-Oxoglutarate <=> 2-Oxo-3-hydroxy-4-phosphobutanoate + L-Glutamate (R05085, EC 2.6.1.52). Catalysed by phosphoserine aminotransferase: serC (CH54_4092).
Step 4: O-Phospho-4-hydroxy-L-threonine => 2-Amino-3-oxo-4-phosphonooxybutyrate. O-Phospho-4-hydroxy-L-threonine + NAD+ <=> 2-Amino-3-oxo-4-phosphonooxybutyrate + NADH + H+ (R05681, EC 1.1.1.262). Catalysed by 4-hydroxythreonine-4-phosphate dehydrogenase: pdxA (CH54_1816).
Step 5: 2-Amino-3-oxo-4-phosphonooxybutyrate => 3-Amino-2-oxopropyl phosphate. 2-Amino-3-oxo-4-phosphonooxybutyrate <=> 3-Amino-2-oxopropyl phosphate + CO2 (R07406, EC 1.1.1.262). Catalysed by 4-hydroxythreonine-4-phosphate dehydrogenase: pdxA.
Step 6: 3-Amino-2-oxopropyl phosphate => Pyridoxine phosphate. 3-Amino-2-oxopropyl phosphate + 1-Deoxy-D-xylulose 5-phosphate <=> Pyridoxine phosphate + Orthophosphate + 2 H2O (R05838, EC 2.6.99.2). Catalysed by pyridoxine 5-phosphate synthase: pdxJ (CH54_1496).
Step 7: Pyridoxine phosphate => Pyridoxal phosphate. Pyridoxine phosphate + Oxygen <=> Hydrogen peroxide + Pyridoxal phosphate (R00278, EC 1.4.3.5). Catalysed by pyridoxamine 5'-phosphate oxidase: pdxH (CH54_321).

Further reactions:
- O-Phospho-4-hydroxy-L-threonine => 4-Hydroxy-L-threonine. O-Phospho-4-hydroxy-L-threonine + H2O <=> 4-Hydroxy-L-threonine + Orthophosphate (R05086, EC 4.2.3.1). Catalysed by threonine synthase: thrC (CH54_1846).
- Pyridoxal => Pyridoxal phosphate. ATP + Pyridoxal <=> ADP + Pyridoxal phosphate (R00174, EC 2.7.1.35). Catalysed by pyridoxine kinase: CH54_323.
- Pyridoxine <=> Pyridoxal. Pyridoxine + Oxygen <=> Pyridoxal + Hydrogen peroxide (R01711, EC 1.4.3.5). Catalysed by pyridoxamine 5'-phosphate oxidase: pdxH.
- Pyridoxine => Pyridoxine phosphate. ATP + Pyridoxine <=> ADP + Pyridoxine phosphate (R01909, EC 2.7.1.35). Catalysed by pyridoxine kinase: CH54_323.
- Pyridoxamine phosphate => Pyridoxal phosphate. Pyridoxamine phosphate + H2O + Oxygen <=> Pyridoxal phosphate + Ammonia + Hydrogen peroxide (R00277, EC 1.4.3.5). Catalysed by pyridoxamine 5'-phosphate oxidase: pdxH.
- Pyridoxamine <=> Pyridoxal. Pyridoxamine + H2O + Oxygen <=> Pyridoxal + Ammonia + Hydrogen peroxide (R01710, EC 1.4.3.5). Catalysed by pyridoxamine 5'-phosphate oxidase: pdxH.
- Pyridoxamine => Pyridoxamine phosphate. ATP + Pyridoxamine <=> ADP + Pyridoxamine phosphate (R02493, EC 2.7.1.35). Catalysed by pyridoxine kinase: CH54_323.

Modules complete in this genome:
- Pyridoxal phosphate biosynthesis, erythrose-4P => pyridoxal-P (M00124)
